Organism: Kyrpidia spormannii. Proteins placed by automatic annotation (unreviewed entries).

Sub-pathway: CTP from cytidine
Step 1 of 3: uridine/cytidine kinase (EC 2.7.1.48). Genes: udk (CVV65_10405, A0A2K8ND24)
  cytidine + ATP = CMP + ADP + H(+) [RHEA:24674]
  uridine + ATP = UMP + ADP + H(+) [RHEA:16825]

Pathway: CTP biosynthesis via salvage pathway (pyrimidine metabolism) in Kyrpidia spormannii.
